Phosphatidylinositol signaling pathway in Neolamprologus brichardi

Class: Signal transduction. Proteins placed by automatic annotation (unreviewed entries).

Member. Genes: ENSNBRG00000009552.1 (A0A3Q4GRG2)
  1D-myo-inositol 3,4-bisphosphate + H2O = 1D-myo-inositol 3-phosphate + phosphate [RHEA:43388]
Member. Genes: ENSNBRG00000003558.1 (A0A3Q4GD77), ENSNBRG00000005070.1 (A0A3Q4GSM8)
  1D-myo-inositol 3,4-bisphosphate + H2O = 1D-myo-inositol 3-phosphate + phosphate [RHEA:43388]
  1D-myo-inositol 1,3,4-trisphosphate + H2O = 1D-myo-inositol 1,3-bisphosphate + phosphate [RHEA:43392]
